28 > 5 > 1 > 3
Solanum tuberosum, MapMan bin assignment (Mercator4 v7, UniTato)

Identifier: 28.5.1.3
Parent bin: 28 > 5 > 1

Genes assigned to this bin (1):
- Soltu.DM.02G034530
